NAD(+) biosynthesis in Geotoga petraea

Class: Cofactor biosynthesis. Proteins placed by automatic annotation (unreviewed entries).

Sub-pathway: nicotinate D-ribonucleotide from nicotinate
Step 1 of 1: nicotinate phosphoribosyltransferase (EC 6.3.4.21). Genes: SAMN04488588_0531 (A0A1G6JI17)
  5-phospho-alpha-D-ribose 1-diphosphate + nicotinate + ATP + H2O = nicotinate beta-D-ribonucleotide + ADP + phosphate + diphosphate [RHEA:36163]

Sub-pathway: deamido-NAD(+) from nicotinate D-ribonucleotide
Step 1 of 1: nicotinate-nucleotide adenylyltransferase (EC 2.7.7.18). Genes: nadD (SAMN04488588_1488, A0A1G6N600)
  nicotinate beta-D-ribonucleotide + ATP + H(+) = deamido-NAD(+) + diphosphate [RHEA:22860]

Sub-pathway: NAD(+) from deamido-NAD(+) (L-Gln route)
Step 1 of 1: NAD(+) synthase (glutamine-hydrolyzing) (EC 6.3.5.1). Genes: nadE (SAMN04488588_0372, A0A1G6IGZ8)
  deamido-NAD(+) + L-glutamine + ATP + H2O = L-glutamate + AMP + diphosphate + NAD(+) + H(+) [RHEA:24384]

Sub-pathway: NAD(+) from deamido-NAD(+) (ammonia route)
Step 1 of 1: NAD(+) synthase (EC 6.3.1.5). Genes: nadE (SAMN04488588_0623, A0A1G6JT42)
  deamido-NAD(+) + NH4(+) + ATP = AMP + diphosphate + NAD(+) + H(+) [RHEA:21188]
